Organism: Exophiala oligosperma. Proteins placed by automatic annotation (unreviewed entries).

Sub-pathway: L-glutamate from L-proline
Step 2 of 2: L-glutamate gamma-semialdehyde dehydrogenase (EC 1.2.1.88). Genes: PV06_10053 (A0A0D2DQL7), PV06_03622 (A0A0D2DS05)
  L-glutamate 5-semialdehyde + NAD(+) + H2O = L-glutamate + NADH + 2 H(+) [RHEA:30235]

Pathway: L-proline degradation into L-glutamate (amino-acid degradation) in Exophiala oligosperma.
